One subsystem of ecModel_batch (Yeast-Species-GEMs, ec_Lachancea_thermotolerans_GEM), a genome-scale metabolic model of Lachancea thermotolerans: 572 reactions and 29 genes (part 2 of 4).

reaction | equation | compartment | EC | gene rule | PMID
PE (1-16:0, 2-18:1) diacylglycerol (1-18:1, 2-16:1) acyltransferase, ER membrane | diglyceride (1-18:1, 2-16:1) + phosphatidylethanolamine (1-16:0, 2-18:1) → triglyceride (1-18:1, 2-16:1, 3-18:1) + 1-acylglycerophosphoethanolamine (16:0) | endoplasmic reticulum membrane | 2.3.1.158 | LRO1 | -
PE (1-16:1, 2-18:1) diacylglycerol (1-18:1, 2-16:1) acyltransferase, ER membrane (reversible) | triglyceride (1-18:1, 2-16:1, 3-18:1) + 1-acylglycerophosphoethanolamine (16:1) → diglyceride (1-18:1, 2-16:1) + phosphatidylethanolamine (1-16:1, 2-18:1) | endoplasmic reticulum membrane | 2.3.1.158 | LRO1 | -
PE (1-16:1, 2-18:1) diacylglycerol (1-18:1, 2-16:1) acyltransferase, ER membrane | diglyceride (1-18:1, 2-16:1) + phosphatidylethanolamine (1-16:1, 2-18:1) → triglyceride (1-18:1, 2-16:1, 3-18:1) + 1-acylglycerophosphoethanolamine (16:1) | endoplasmic reticulum membrane | 2.3.1.158 | LRO1 | -
PE (1-18:0, 2-18:1) diacylglycerol (1-18:1, 2-16:1) acyltransferase, ER membrane (reversible) | triglyceride (1-18:1, 2-16:1, 3-18:1) + 1-acylglycerophosphoethanolamine (18:0) → diglyceride (1-18:1, 2-16:1) + phosphatidylethanolamine (1-18:0, 2-18:1) | endoplasmic reticulum membrane | 2.3.1.158 | LRO1 | -
PE (1-18:0, 2-18:1) diacylglycerol (1-18:1, 2-16:1) acyltransferase, ER membrane | diglyceride (1-18:1, 2-16:1) + phosphatidylethanolamine (1-18:0, 2-18:1) → triglyceride (1-18:1, 2-16:1, 3-18:1) + 1-acylglycerophosphoethanolamine (18:0) | endoplasmic reticulum membrane | 2.3.1.158 | LRO1 | -
PE (1-18:1, 2-18:1) diacylglycerol (1-18:1, 2-16:1) acyltransferase, ER membrane (reversible) | triglyceride (1-18:1, 2-16:1, 3-18:1) + 1-acylglycerophosphoethanolamine (18:1) → diglyceride (1-18:1, 2-16:1) + phosphatidylethanolamine (1-18:1, 2-18:1) | endoplasmic reticulum membrane | 2.3.1.158 | LRO1 | -
PE (1-18:1, 2-18:1) diacylglycerol (1-18:1, 2-16:1) acyltransferase, ER membrane | diglyceride (1-18:1, 2-16:1) + phosphatidylethanolamine (1-18:1, 2-18:1) → triglyceride (1-18:1, 2-16:1, 3-18:1) + 1-acylglycerophosphoethanolamine (18:1) | endoplasmic reticulum membrane | 2.3.1.158 | LRO1 | -
PC (1-16:0, 2-18:1) diacylglycerol (1-18:1, 2-16:1) acyltransferase, ER membrane (reversible) | triglyceride (1-18:1, 2-16:1, 3-18:1) + 1-acylglycerophosphocholine (16:0) → diglyceride (1-18:1, 2-16:1) + phosphatidylcholine (1-16:0, 2-18:1) | endoplasmic reticulum membrane | 2.3.1.158 | LRO1 | -
PC (1-16:0, 2-16:1) diacylglycerol (1-18:1, 2-16:1) acyltransferase, ER membrane | diglyceride (1-18:1, 2-16:1) + phosphatidylcholine (1-16:0, 2-16:1) → triglyceride (1-18:1, 2-16:1, 3-16:1) + 1-acylglycerophosphocholine (16:0) | endoplasmic reticulum membrane | 2.3.1.158 | LRO1 | -
PC (1-18:0, 2-16:1) diacylglycerol (1-18:1, 2-16:1) acyltransferase, ER membrane (reversible) | triglyceride (1-18:1, 2-16:1, 3-16:1) + 1-acylglycerophosphocholine (18:0) → diglyceride (1-18:1, 2-16:1) + phosphatidylcholine (1-18:0, 2-16:1) | endoplasmic reticulum membrane | 2.3.1.158 | LRO1 | -
PC (1-16:1, 2-16:1) diacylglycerol (1-18:1, 2-16:1) acyltransferase, ER membrane | diglyceride (1-18:1, 2-16:1) + phosphatidylcholine (1-16:1, 2-16:1) → triglyceride (1-18:1, 2-16:1, 3-16:1) + 1-acylglycerophosphocholine (16:1) | endoplasmic reticulum membrane | 2.3.1.158 | LRO1 | -
PC (1-18:1, 2-16:1) diacylglycerol (1-18:1, 2-16:1) acyltransferase, ER membrane (reversible) | triglyceride (1-18:1, 2-16:1, 3-16:1) + 1-acylglycerophosphocholine (18:1) → diglyceride (1-18:1, 2-16:1) + phosphatidylcholine (1-18:1, 2-16:1) | endoplasmic reticulum membrane | 2.3.1.158 | LRO1 | -
PC (1-18:0, 2-16:1) diacylglycerol (1-18:1, 2-16:1) acyltransferase, ER membrane | diglyceride (1-18:1, 2-16:1) + phosphatidylcholine (1-18:0, 2-16:1) → triglyceride (1-18:1, 2-16:1, 3-16:1) + 1-acylglycerophosphocholine (18:0) | endoplasmic reticulum membrane | 2.3.1.158 | LRO1 | -
PC (1-18:0, 2-18:1) diacylglycerol (1-18:1, 2-16:1) acyltransferase, ER membrane (reversible) | triglyceride (1-18:1, 2-16:1, 3-18:1) + 1-acylglycerophosphocholine (18:0) → diglyceride (1-18:1, 2-16:1) + phosphatidylcholine (1-18:0, 2-18:1) | endoplasmic reticulum membrane | 2.3.1.158 | LRO1 | -
PC (1-18:1, 2-16:1) diacylglycerol (1-18:1, 2-16:1) acyltransferase, ER membrane | diglyceride (1-18:1, 2-16:1) + phosphatidylcholine (1-18:1, 2-16:1) → triglyceride (1-18:1, 2-16:1, 3-16:1) + 1-acylglycerophosphocholine (18:1) | endoplasmic reticulum membrane | 2.3.1.158 | LRO1 | -
PC (1-18:1, 2-18:1) diacylglycerol (1-18:1, 2-16:1) acyltransferase, ER membrane (reversible) | triglyceride (1-18:1, 2-16:1, 3-18:1) + 1-acylglycerophosphocholine (18:1) → diglyceride (1-18:1, 2-16:1) + phosphatidylcholine (1-18:1, 2-18:1) | endoplasmic reticulum membrane | 2.3.1.158 | LRO1 | -
PC (1-16:0, 2-18:1) diacylglycerol (1-18:1, 2-16:1) acyltransferase, ER membrane | diglyceride (1-18:1, 2-16:1) + phosphatidylcholine (1-16:0, 2-18:1) → triglyceride (1-18:1, 2-16:1, 3-18:1) + 1-acylglycerophosphocholine (16:0) | endoplasmic reticulum membrane | 2.3.1.158 | LRO1 | -
PC (1-16:1, 2-18:1) diacylglycerol (1-18:1, 2-16:1) acyltransferase, ER membrane (reversible) | triglyceride (1-18:1, 2-16:1, 3-18:1) + 1-acylglycerophosphocholine (16:1) → diglyceride (1-18:1, 2-16:1) + phosphatidylcholine (1-16:1, 2-18:1) | endoplasmic reticulum membrane | 2.3.1.158 | LRO1 | -
PC (1-16:1, 2-18:1) diacylglycerol (1-18:1, 2-16:1) acyltransferase, ER membrane | diglyceride (1-18:1, 2-16:1) + phosphatidylcholine (1-16:1, 2-18:1) → triglyceride (1-18:1, 2-16:1, 3-18:1) + 1-acylglycerophosphocholine (16:1) | endoplasmic reticulum membrane | 2.3.1.158 | LRO1 | -
PC (1-16:1, 2-16:1) diacylglycerol (1-16:0, 2-18:1) acyltransferase, ER membrane (reversible) | triglyceride (1-16:0, 2-18:1, 3-16:1) + 1-acylglycerophosphocholine (16:1) → diglyceride (1-16:0, 2-18:1) + phosphatidylcholine (1-16:1, 2-16:1) | endoplasmic reticulum membrane | 2.3.1.158 | LRO1 | -
diacylglycerol acyltransferase (1-16:0, 2-18:1, 3-16:0), ER membrane | palmitoyl-CoA + diglyceride (1-16:0, 2-18:1) → coenzyme A + triglyceride (1-16:0, 2-18:1, 3-16:0) | endoplasmic reticulum membrane | 2.3.1.20, 2.3.1.22, 2.3.1.26 | ARE1 or ARE2 or DGA1 | -
diacylglycerol acyltransferase (1-16:0, 2-18:1, 3-16:1), ER membrane | palmitoleoyl-CoA(4-) + diglyceride (1-16:0, 2-18:1) → coenzyme A + triglyceride (1-16:0, 2-18:1, 3-16:1) | endoplasmic reticulum membrane | 2.3.1.20, 2.3.1.22, 2.3.1.26 | ARE1 or ARE2 or DGA1 | -
PE (1-16:0, 2-16:1) diacylglycerol (1-16:0, 2-18:1) acyltransferase, ER membrane (reversible) | triglyceride (1-16:0, 2-18:1, 3-16:1) + 1-acylglycerophosphoethanolamine (16:0) → diglyceride (1-16:0, 2-18:1) + phosphatidylethanolamine (1-16:0, 2-16:1) | endoplasmic reticulum membrane | 2.3.1.158 | LRO1 | -
diacylglycerol acyltransferase (1-16:0, 2-18:1, 3-18:0), ER membrane | stearoyl-CoA + diglyceride (1-16:0, 2-18:1) → coenzyme A + triglyceride (1-16:0, 2-18:1, 3-18:0) | endoplasmic reticulum membrane | 2.3.1.20, 2.3.1.22, 2.3.1.26 | ARE1 or ARE2 or DGA1 | -
diacylglycerol acyltransferase (1-16:0, 2-18:1, 3-18:1), ER membrane | oleoyl-CoA + diglyceride (1-16:0, 2-18:1) → coenzyme A + triglyceride (1-16:0, 2-18:1, 3-18:1) | endoplasmic reticulum membrane | 2.3.1.20, 2.3.1.22, 2.3.1.26 | ARE1 or ARE2 or DGA1 | -
PE (1-16:0, 2-18:1) diacylglycerol (1-16:0, 2-18:1) acyltransferase, ER membrane (reversible) | triglyceride (1-16:0, 2-18:1, 3-18:1) + 1-acylglycerophosphoethanolamine (16:0) → diglyceride (1-16:0, 2-18:1) + phosphatidylethanolamine (1-16:0, 2-18:1) | endoplasmic reticulum membrane | 2.3.1.158 | LRO1 | -
PE (1-16:0, 2-16:1) diacylglycerol (1-16:0, 2-18:1) acyltransferase, ER membrane | diglyceride (1-16:0, 2-18:1) + phosphatidylethanolamine (1-16:0, 2-16:1) → triglyceride (1-16:0, 2-18:1, 3-16:1) + 1-acylglycerophosphoethanolamine (16:0) | endoplasmic reticulum membrane | 2.3.1.158 | LRO1 | -
PE (1-16:1, 2-16:1) diacylglycerol (1-16:0, 2-18:1) acyltransferase, ER membrane (reversible) | triglyceride (1-16:0, 2-18:1, 3-16:1) + 1-acylglycerophosphoethanolamine (16:1) → diglyceride (1-16:0, 2-18:1) + phosphatidylethanolamine (1-16:1, 2-16:1) | endoplasmic reticulum membrane | 2.3.1.158 | LRO1 | -
PE (1-16:1, 2-16:1) diacylglycerol (1-16:0, 2-18:1) acyltransferase, ER membrane | diglyceride (1-16:0, 2-18:1) + phosphatidylethanolamine (1-16:1, 2-16:1) → triglyceride (1-16:0, 2-18:1, 3-16:1) + 1-acylglycerophosphoethanolamine (16:1) | endoplasmic reticulum membrane | 2.3.1.158 | LRO1 | -
PE (1-18:0, 2-16:1) diacylglycerol (1-16:0, 2-18:1) acyltransferase, ER membrane (reversible) | triglyceride (1-16:0, 2-18:1, 3-16:1) + 1-acylglycerophosphoethanolamine (18:0) → diglyceride (1-16:0, 2-18:1) + phosphatidylethanolamine (1-18:0, 2-16:1) | endoplasmic reticulum membrane | 2.3.1.158 | LRO1 | -
PE (1-18:0, 2-16:1) diacylglycerol (1-16:0, 2-18:1) acyltransferase, ER membrane | diglyceride (1-16:0, 2-18:1) + phosphatidylethanolamine (1-18:0, 2-16:1) → triglyceride (1-16:0, 2-18:1, 3-16:1) + 1-acylglycerophosphoethanolamine (18:0) | endoplasmic reticulum membrane | 2.3.1.158 | LRO1 | -
PE (1-18:1, 2-16:1) diacylglycerol (1-16:0, 2-18:1) acyltransferase, ER membrane (reversible) | triglyceride (1-16:0, 2-18:1, 3-16:1) + 1-acylglycerophosphoethanolamine (18:1) → diglyceride (1-16:0, 2-18:1) + phosphatidylethanolamine (1-18:1, 2-16:1) | endoplasmic reticulum membrane | 2.3.1.158 | LRO1 | -
PE (1-18:1, 2-16:1) diacylglycerol (1-16:0, 2-18:1) acyltransferase, ER membrane | diglyceride (1-16:0, 2-18:1) + phosphatidylethanolamine (1-18:1, 2-16:1) → triglyceride (1-16:0, 2-18:1, 3-16:1) + 1-acylglycerophosphoethanolamine (18:1) | endoplasmic reticulum membrane | 2.3.1.158 | LRO1 | -
PC (1-16:0, 2-16:1) diacylglycerol (1-16:0, 2-18:1) acyltransferase, ER membrane (reversible) | triglyceride (1-16:0, 2-18:1, 3-16:1) + 1-acylglycerophosphocholine (16:0) → diglyceride (1-16:0, 2-18:1) + phosphatidylcholine (1-16:0, 2-16:1) | endoplasmic reticulum membrane | 2.3.1.158 | LRO1 | -
PE (1-16:0, 2-18:1) diacylglycerol (1-16:0, 2-18:1) acyltransferase, ER membrane | diglyceride (1-16:0, 2-18:1) + phosphatidylethanolamine (1-16:0, 2-18:1) → triglyceride (1-16:0, 2-18:1, 3-18:1) + 1-acylglycerophosphoethanolamine (16:0) | endoplasmic reticulum membrane | 2.3.1.158 | LRO1 | -
PE (1-16:1, 2-18:1) diacylglycerol (1-16:0, 2-18:1) acyltransferase, ER membrane (reversible) | triglyceride (1-16:0, 2-18:1, 3-18:1) + 1-acylglycerophosphoethanolamine (16:1) → diglyceride (1-16:0, 2-18:1) + phosphatidylethanolamine (1-16:1, 2-18:1) | endoplasmic reticulum membrane | 2.3.1.158 | LRO1 | -
PE (1-16:1, 2-18:1) diacylglycerol (1-16:0, 2-18:1) acyltransferase, ER membrane | diglyceride (1-16:0, 2-18:1) + phosphatidylethanolamine (1-16:1, 2-18:1) → triglyceride (1-16:0, 2-18:1, 3-18:1) + 1-acylglycerophosphoethanolamine (16:1) | endoplasmic reticulum membrane | 2.3.1.158 | LRO1 | -
PE (1-18:0, 2-18:1) diacylglycerol (1-16:0, 2-18:1) acyltransferase, ER membrane (reversible) | triglyceride (1-16:0, 2-18:1, 3-18:1) + 1-acylglycerophosphoethanolamine (18:0) → diglyceride (1-16:0, 2-18:1) + phosphatidylethanolamine (1-18:0, 2-18:1) | endoplasmic reticulum membrane | 2.3.1.158 | LRO1 | -
PE (1-18:0, 2-18:1) diacylglycerol (1-16:0, 2-18:1) acyltransferase, ER membrane | diglyceride (1-16:0, 2-18:1) + phosphatidylethanolamine (1-18:0, 2-18:1) → triglyceride (1-16:0, 2-18:1, 3-18:1) + 1-acylglycerophosphoethanolamine (18:0) | endoplasmic reticulum membrane | 2.3.1.158 | LRO1 | -
PE (1-18:1, 2-18:1) diacylglycerol (1-16:0, 2-18:1) acyltransferase, ER membrane (reversible) | triglyceride (1-16:0, 2-18:1, 3-18:1) + 1-acylglycerophosphoethanolamine (18:1) → diglyceride (1-16:0, 2-18:1) + phosphatidylethanolamine (1-18:1, 2-18:1) | endoplasmic reticulum membrane | 2.3.1.158 | LRO1 | -
PE (1-18:1, 2-18:1) diacylglycerol (1-16:0, 2-18:1) acyltransferase, ER membrane | diglyceride (1-16:0, 2-18:1) + phosphatidylethanolamine (1-18:1, 2-18:1) → triglyceride (1-16:0, 2-18:1, 3-18:1) + 1-acylglycerophosphoethanolamine (18:1) | endoplasmic reticulum membrane | 2.3.1.158 | LRO1 | -
PC (1-16:0, 2-18:1) diacylglycerol (1-16:0, 2-18:1) acyltransferase, ER membrane (reversible) | triglyceride (1-16:0, 2-18:1, 3-18:1) + 1-acylglycerophosphocholine (16:0) → diglyceride (1-16:0, 2-18:1) + phosphatidylcholine (1-16:0, 2-18:1) | endoplasmic reticulum membrane | 2.3.1.158 | LRO1 | -
PC (1-16:0, 2-16:1) diacylglycerol (1-16:0, 2-18:1) acyltransferase, ER membrane | diglyceride (1-16:0, 2-18:1) + phosphatidylcholine (1-16:0, 2-16:1) → triglyceride (1-16:0, 2-18:1, 3-16:1) + 1-acylglycerophosphocholine (16:0) | endoplasmic reticulum membrane | 2.3.1.158 | LRO1 | -
PC (1-18:0, 2-16:1) diacylglycerol (1-16:0, 2-18:1) acyltransferase, ER membrane (reversible) | triglyceride (1-16:0, 2-18:1, 3-16:1) + 1-acylglycerophosphocholine (18:0) → diglyceride (1-16:0, 2-18:1) + phosphatidylcholine (1-18:0, 2-16:1) | endoplasmic reticulum membrane | 2.3.1.158 | LRO1 | -
PC (1-16:1, 2-16:1) diacylglycerol (1-16:0, 2-18:1) acyltransferase, ER membrane | diglyceride (1-16:0, 2-18:1) + phosphatidylcholine (1-16:1, 2-16:1) → triglyceride (1-16:0, 2-18:1, 3-16:1) + 1-acylglycerophosphocholine (16:1) | endoplasmic reticulum membrane | 2.3.1.158 | LRO1 | -
PC (1-18:1, 2-16:1) diacylglycerol (1-16:0, 2-18:1) acyltransferase, ER membrane (reversible) | triglyceride (1-16:0, 2-18:1, 3-16:1) + 1-acylglycerophosphocholine (18:1) → diglyceride (1-16:0, 2-18:1) + phosphatidylcholine (1-18:1, 2-16:1) | endoplasmic reticulum membrane | 2.3.1.158 | LRO1 | -
PC (1-18:0, 2-16:1) diacylglycerol (1-16:0, 2-18:1) acyltransferase, ER membrane | diglyceride (1-16:0, 2-18:1) + phosphatidylcholine (1-18:0, 2-16:1) → triglyceride (1-16:0, 2-18:1, 3-16:1) + 1-acylglycerophosphocholine (18:0) | endoplasmic reticulum membrane | 2.3.1.158 | LRO1 | -
PC (1-18:0, 2-18:1) diacylglycerol (1-16:0, 2-18:1) acyltransferase, ER membrane (reversible) | triglyceride (1-16:0, 2-18:1, 3-18:1) + 1-acylglycerophosphocholine (18:0) → diglyceride (1-16:0, 2-18:1) + phosphatidylcholine (1-18:0, 2-18:1) | endoplasmic reticulum membrane | 2.3.1.158 | LRO1 | -
PC (1-18:1, 2-16:1) diacylglycerol (1-16:0, 2-18:1) acyltransferase, ER membrane | diglyceride (1-16:0, 2-18:1) + phosphatidylcholine (1-18:1, 2-16:1) → triglyceride (1-16:0, 2-18:1, 3-16:1) + 1-acylglycerophosphocholine (18:1) | endoplasmic reticulum membrane | 2.3.1.158 | LRO1 | -
PC (1-18:1, 2-18:1) diacylglycerol (1-16:0, 2-18:1) acyltransferase, ER membrane (reversible) | triglyceride (1-16:0, 2-18:1, 3-18:1) + 1-acylglycerophosphocholine (18:1) → diglyceride (1-16:0, 2-18:1) + phosphatidylcholine (1-18:1, 2-18:1) | endoplasmic reticulum membrane | 2.3.1.158 | LRO1 | -
PC (1-16:0, 2-18:1) diacylglycerol (1-16:0, 2-18:1) acyltransferase, ER membrane | diglyceride (1-16:0, 2-18:1) + phosphatidylcholine (1-16:0, 2-18:1) → triglyceride (1-16:0, 2-18:1, 3-18:1) + 1-acylglycerophosphocholine (16:0) | endoplasmic reticulum membrane | 2.3.1.158 | LRO1 | -
PC (1-16:1, 2-18:1) diacylglycerol (1-16:0, 2-18:1) acyltransferase, ER membrane (reversible) | triglyceride (1-16:0, 2-18:1, 3-18:1) + 1-acylglycerophosphocholine (16:1) → diglyceride (1-16:0, 2-18:1) + phosphatidylcholine (1-16:1, 2-18:1) | endoplasmic reticulum membrane | 2.3.1.158 | LRO1 | -
PC (1-16:1, 2-18:1) diacylglycerol (1-16:0, 2-18:1) acyltransferase, ER membrane | diglyceride (1-16:0, 2-18:1) + phosphatidylcholine (1-16:1, 2-18:1) → triglyceride (1-16:0, 2-18:1, 3-18:1) + 1-acylglycerophosphocholine (16:1) | endoplasmic reticulum membrane | 2.3.1.158 | LRO1 | -
PC (1-16:1, 2-16:1) diacylglycerol (1-16:1, 2-18:1) acyltransferase, ER membrane (reversible) | triglyceride (1-16:1, 2-18:1, 3-16:1) + 1-acylglycerophosphocholine (16:1) → diglyceride (1-16:1, 2-18:1) + phosphatidylcholine (1-16:1, 2-16:1) | endoplasmic reticulum membrane | 2.3.1.158 | LRO1 | -
diacylglycerol acyltransferase (1-16:1, 2-18:1, 3-16:0), ER membrane | palmitoyl-CoA + diglyceride (1-16:1, 2-18:1) → coenzyme A + triglyceride (1-16:1, 2-18:1, 3-16:0) | endoplasmic reticulum membrane | 2.3.1.20, 2.3.1.22, 2.3.1.26 | ARE1 or ARE2 or DGA1 | -
diacylglycerol acyltransferase (1-16:1, 2-18:1, 3-16:1), ER membrane | palmitoleoyl-CoA(4-) + diglyceride (1-16:1, 2-18:1) → coenzyme A + triglyceride (1-16:1, 2-18:1, 3-16:1) | endoplasmic reticulum membrane | 2.3.1.20, 2.3.1.22, 2.3.1.26 | ARE1 or ARE2 or DGA1 | -
PE (1-16:0, 2-16:1) diacylglycerol (1-16:1, 2-18:1) acyltransferase, ER membrane (reversible) | triglyceride (1-16:1, 2-18:1, 3-16:1) + 1-acylglycerophosphoethanolamine (16:0) → diglyceride (1-16:1, 2-18:1) + phosphatidylethanolamine (1-16:0, 2-16:1) | endoplasmic reticulum membrane | 2.3.1.158 | LRO1 | -
diacylglycerol acyltransferase (1-16:1, 2-18:1, 3-18:0), ER membrane | stearoyl-CoA + diglyceride (1-16:1, 2-18:1) → coenzyme A + triglyceride (1-16:1, 2-18:1, 3-18:0) | endoplasmic reticulum membrane | 2.3.1.20, 2.3.1.22, 2.3.1.26 | ARE1 or ARE2 or DGA1 | -
diacylglycerol acyltransferase (1-16:1, 2-18:1, 3-18:1), ER membrane | oleoyl-CoA + diglyceride (1-16:1, 2-18:1) → coenzyme A + triglyceride (1-16:1, 2-18:1, 3-18:1) | endoplasmic reticulum membrane | 2.3.1.20, 2.3.1.22, 2.3.1.26 | ARE1 or ARE2 or DGA1 | -
PE (1-16:0, 2-18:1) diacylglycerol (1-16:1, 2-18:1) acyltransferase, ER membrane (reversible) | triglyceride (1-16:1, 2-18:1, 3-18:1) + 1-acylglycerophosphoethanolamine (16:0) → diglyceride (1-16:1, 2-18:1) + phosphatidylethanolamine (1-16:0, 2-18:1) | endoplasmic reticulum membrane | 2.3.1.158 | LRO1 | -
PE (1-16:0, 2-16:1) diacylglycerol (1-16:1, 2-18:1) acyltransferase, ER membrane | diglyceride (1-16:1, 2-18:1) + phosphatidylethanolamine (1-16:0, 2-16:1) → triglyceride (1-16:1, 2-18:1, 3-16:1) + 1-acylglycerophosphoethanolamine (16:0) | endoplasmic reticulum membrane | 2.3.1.158 | LRO1 | -
PE (1-16:1, 2-16:1) diacylglycerol (1-16:1, 2-18:1) acyltransferase, ER membrane (reversible) | triglyceride (1-16:1, 2-18:1, 3-16:1) + 1-acylglycerophosphoethanolamine (16:1) → diglyceride (1-16:1, 2-18:1) + phosphatidylethanolamine (1-16:1, 2-16:1) | endoplasmic reticulum membrane | 2.3.1.158 | LRO1 | -
PE (1-16:1, 2-16:1) diacylglycerol (1-16:1, 2-18:1) acyltransferase, ER membrane | diglyceride (1-16:1, 2-18:1) + phosphatidylethanolamine (1-16:1, 2-16:1) → triglyceride (1-16:1, 2-18:1, 3-16:1) + 1-acylglycerophosphoethanolamine (16:1) | endoplasmic reticulum membrane | 2.3.1.158 | LRO1 | -
PE (1-18:0, 2-16:1) diacylglycerol (1-16:1, 2-18:1) acyltransferase, ER membrane (reversible) | triglyceride (1-16:1, 2-18:1, 3-16:1) + 1-acylglycerophosphoethanolamine (18:0) → diglyceride (1-16:1, 2-18:1) + phosphatidylethanolamine (1-18:0, 2-16:1) | endoplasmic reticulum membrane | 2.3.1.158 | LRO1 | -
PE (1-18:0, 2-16:1) diacylglycerol (1-16:1, 2-18:1) acyltransferase, ER membrane | diglyceride (1-16:1, 2-18:1) + phosphatidylethanolamine (1-18:0, 2-16:1) → triglyceride (1-16:1, 2-18:1, 3-16:1) + 1-acylglycerophosphoethanolamine (18:0) | endoplasmic reticulum membrane | 2.3.1.158 | LRO1 | -
PE (1-18:1, 2-16:1) diacylglycerol (1-16:1, 2-18:1) acyltransferase, ER membrane (reversible) | triglyceride (1-16:1, 2-18:1, 3-16:1) + 1-acylglycerophosphoethanolamine (18:1) → diglyceride (1-16:1, 2-18:1) + phosphatidylethanolamine (1-18:1, 2-16:1) | endoplasmic reticulum membrane | 2.3.1.158 | LRO1 | -
PE (1-18:1, 2-16:1) diacylglycerol (1-16:1, 2-18:1) acyltransferase, ER membrane | diglyceride (1-16:1, 2-18:1) + phosphatidylethanolamine (1-18:1, 2-16:1) → triglyceride (1-16:1, 2-18:1, 3-16:1) + 1-acylglycerophosphoethanolamine (18:1) | endoplasmic reticulum membrane | 2.3.1.158 | LRO1 | -
PC (1-16:0, 2-16:1) diacylglycerol (1-16:1, 2-18:1) acyltransferase, ER membrane (reversible) | triglyceride (1-16:1, 2-18:1, 3-16:1) + 1-acylglycerophosphocholine (16:0) → diglyceride (1-16:1, 2-18:1) + phosphatidylcholine (1-16:0, 2-16:1) | endoplasmic reticulum membrane | 2.3.1.158 | LRO1 | -
PE (1-16:0, 2-18:1) diacylglycerol (1-16:1, 2-18:1) acyltransferase, ER membrane | diglyceride (1-16:1, 2-18:1) + phosphatidylethanolamine (1-16:0, 2-18:1) → triglyceride (1-16:1, 2-18:1, 3-18:1) + 1-acylglycerophosphoethanolamine (16:0) | endoplasmic reticulum membrane | 2.3.1.158 | LRO1 | -
PE (1-16:1, 2-18:1) diacylglycerol (1-16:1, 2-18:1) acyltransferase, ER membrane (reversible) | triglyceride (1-16:1, 2-18:1, 3-18:1) + 1-acylglycerophosphoethanolamine (16:1) → diglyceride (1-16:1, 2-18:1) + phosphatidylethanolamine (1-16:1, 2-18:1) | endoplasmic reticulum membrane | 2.3.1.158 | LRO1 | -
PE (1-16:1, 2-18:1) diacylglycerol (1-16:1, 2-18:1) acyltransferase, ER membrane | diglyceride (1-16:1, 2-18:1) + phosphatidylethanolamine (1-16:1, 2-18:1) → triglyceride (1-16:1, 2-18:1, 3-18:1) + 1-acylglycerophosphoethanolamine (16:1) | endoplasmic reticulum membrane | 2.3.1.158 | LRO1 | -
PE (1-18:0, 2-18:1) diacylglycerol (1-16:1, 2-18:1) acyltransferase, ER membrane (reversible) | triglyceride (1-16:1, 2-18:1, 3-18:1) + 1-acylglycerophosphoethanolamine (18:0) → diglyceride (1-16:1, 2-18:1) + phosphatidylethanolamine (1-18:0, 2-18:1) | endoplasmic reticulum membrane | 2.3.1.158 | LRO1 | -
PE (1-18:0, 2-18:1) diacylglycerol (1-16:1, 2-18:1) acyltransferase, ER membrane | diglyceride (1-16:1, 2-18:1) + phosphatidylethanolamine (1-18:0, 2-18:1) → triglyceride (1-16:1, 2-18:1, 3-18:1) + 1-acylglycerophosphoethanolamine (18:0) | endoplasmic reticulum membrane | 2.3.1.158 | LRO1 | -
PE (1-18:1, 2-18:1) diacylglycerol (1-16:1, 2-18:1) acyltransferase, ER membrane (reversible) | triglyceride (1-16:1, 2-18:1, 3-18:1) + 1-acylglycerophosphoethanolamine (18:1) → diglyceride (1-16:1, 2-18:1) + phosphatidylethanolamine (1-18:1, 2-18:1) | endoplasmic reticulum membrane | 2.3.1.158 | LRO1 | -
PE (1-18:1, 2-18:1) diacylglycerol (1-16:1, 2-18:1) acyltransferase, ER membrane | diglyceride (1-16:1, 2-18:1) + phosphatidylethanolamine (1-18:1, 2-18:1) → triglyceride (1-16:1, 2-18:1, 3-18:1) + 1-acylglycerophosphoethanolamine (18:1) | endoplasmic reticulum membrane | 2.3.1.158 | LRO1 | -
PC (1-16:0, 2-18:1) diacylglycerol (1-16:1, 2-18:1) acyltransferase, ER membrane (reversible) | triglyceride (1-16:1, 2-18:1, 3-18:1) + 1-acylglycerophosphocholine (16:0) → diglyceride (1-16:1, 2-18:1) + phosphatidylcholine (1-16:0, 2-18:1) | endoplasmic reticulum membrane | 2.3.1.158 | LRO1 | -
PC (1-16:0, 2-16:1) diacylglycerol (1-16:1, 2-18:1) acyltransferase, ER membrane | diglyceride (1-16:1, 2-18:1) + phosphatidylcholine (1-16:0, 2-16:1) → triglyceride (1-16:1, 2-18:1, 3-16:1) + 1-acylglycerophosphocholine (16:0) | endoplasmic reticulum membrane | 2.3.1.158 | LRO1 | -
PC (1-18:0, 2-16:1) diacylglycerol (1-16:1, 2-18:1) acyltransferase, ER membrane (reversible) | triglyceride (1-16:1, 2-18:1, 3-16:1) + 1-acylglycerophosphocholine (18:0) → diglyceride (1-16:1, 2-18:1) + phosphatidylcholine (1-18:0, 2-16:1) | endoplasmic reticulum membrane | 2.3.1.158 | LRO1 | -
PC (1-16:1, 2-16:1) diacylglycerol (1-16:1, 2-18:1) acyltransferase, ER membrane | diglyceride (1-16:1, 2-18:1) + phosphatidylcholine (1-16:1, 2-16:1) → triglyceride (1-16:1, 2-18:1, 3-16:1) + 1-acylglycerophosphocholine (16:1) | endoplasmic reticulum membrane | 2.3.1.158 | LRO1 | -
PC (1-18:1, 2-16:1) diacylglycerol (1-16:1, 2-18:1) acyltransferase, ER membrane (reversible) | triglyceride (1-16:1, 2-18:1, 3-16:1) + 1-acylglycerophosphocholine (18:1) → diglyceride (1-16:1, 2-18:1) + phosphatidylcholine (1-18:1, 2-16:1) | endoplasmic reticulum membrane | 2.3.1.158 | LRO1 | -
PC (1-18:0, 2-16:1) diacylglycerol (1-16:1, 2-18:1) acyltransferase, ER membrane | diglyceride (1-16:1, 2-18:1) + phosphatidylcholine (1-18:0, 2-16:1) → triglyceride (1-16:1, 2-18:1, 3-16:1) + 1-acylglycerophosphocholine (18:0) | endoplasmic reticulum membrane | 2.3.1.158 | LRO1 | -
PC (1-18:0, 2-18:1) diacylglycerol (1-16:1, 2-18:1) acyltransferase, ER membrane (reversible) | triglyceride (1-16:1, 2-18:1, 3-18:1) + 1-acylglycerophosphocholine (18:0) → diglyceride (1-16:1, 2-18:1) + phosphatidylcholine (1-18:0, 2-18:1) | endoplasmic reticulum membrane | 2.3.1.158 | LRO1 | -
PC (1-18:1, 2-16:1) diacylglycerol (1-16:1, 2-18:1) acyltransferase, ER membrane | diglyceride (1-16:1, 2-18:1) + phosphatidylcholine (1-18:1, 2-16:1) → triglyceride (1-16:1, 2-18:1, 3-16:1) + 1-acylglycerophosphocholine (18:1) | endoplasmic reticulum membrane | 2.3.1.158 | LRO1 | -
PC (1-18:1, 2-18:1) diacylglycerol (1-16:1, 2-18:1) acyltransferase, ER membrane (reversible) | triglyceride (1-16:1, 2-18:1, 3-18:1) + 1-acylglycerophosphocholine (18:1) → diglyceride (1-16:1, 2-18:1) + phosphatidylcholine (1-18:1, 2-18:1) | endoplasmic reticulum membrane | 2.3.1.158 | LRO1 | -
PC (1-16:0, 2-18:1) diacylglycerol (1-16:1, 2-18:1) acyltransferase, ER membrane | diglyceride (1-16:1, 2-18:1) + phosphatidylcholine (1-16:0, 2-18:1) → triglyceride (1-16:1, 2-18:1, 3-18:1) + 1-acylglycerophosphocholine (16:0) | endoplasmic reticulum membrane | 2.3.1.158 | LRO1 | -
PC (1-16:1, 2-18:1) diacylglycerol (1-16:1, 2-18:1) acyltransferase, ER membrane (reversible) | triglyceride (1-16:1, 2-18:1, 3-18:1) + 1-acylglycerophosphocholine (16:1) → diglyceride (1-16:1, 2-18:1) + phosphatidylcholine (1-16:1, 2-18:1) | endoplasmic reticulum membrane | 2.3.1.158 | LRO1 | -
PC (1-16:1, 2-18:1) diacylglycerol (1-16:1, 2-18:1) acyltransferase, ER membrane | diglyceride (1-16:1, 2-18:1) + phosphatidylcholine (1-16:1, 2-18:1) → triglyceride (1-16:1, 2-18:1, 3-18:1) + 1-acylglycerophosphocholine (16:1) | endoplasmic reticulum membrane | 2.3.1.158 | LRO1 | -
PC (1-16:1, 2-16:1) diacylglycerol (1-18:0, 2-18:1) acyltransferase, ER membrane (reversible) | triglyceride (1-18:0, 2-18:1, 3-16:1) + 1-acylglycerophosphocholine (16:1) → diglyceride (1-18:0, 2-18:1) + phosphatidylcholine (1-16:1, 2-16:1) | endoplasmic reticulum membrane | 2.3.1.158 | LRO1 | -
diacylglycerol acyltransferase (1-18:0, 2-18:1, 3-16:0), ER membrane | palmitoyl-CoA + diglyceride (1-18:0, 2-18:1) → coenzyme A + triglyceride (1-18:0, 2-18:1, 3-16:0) | endoplasmic reticulum membrane | 2.3.1.20, 2.3.1.22, 2.3.1.26 | ARE1 or ARE2 or DGA1 | -
diacylglycerol acyltransferase (1-18:0, 2-18:1, 3-16:1), ER membrane | palmitoleoyl-CoA(4-) + diglyceride (1-18:0, 2-18:1) → coenzyme A + triglyceride (1-18:0, 2-18:1, 3-16:1) | endoplasmic reticulum membrane | 2.3.1.20, 2.3.1.22, 2.3.1.26 | ARE1 or ARE2 or DGA1 | -
PE (1-16:0, 2-16:1) diacylglycerol (1-18:0, 2-18:1) acyltransferase, ER membrane (reversible) | triglyceride (1-18:0, 2-18:1, 3-16:1) + 1-acylglycerophosphoethanolamine (16:0) → diglyceride (1-18:0, 2-18:1) + phosphatidylethanolamine (1-16:0, 2-16:1) | endoplasmic reticulum membrane | 2.3.1.158 | LRO1 | -
diacylglycerol acyltransferase (1-18:0, 2-18:1, 3-18:0), ER membrane | stearoyl-CoA + diglyceride (1-18:0, 2-18:1) → coenzyme A + triglyceride (1-18:0, 2-18:1, 3-18:0) | endoplasmic reticulum membrane | 2.3.1.20, 2.3.1.22, 2.3.1.26 | ARE1 or ARE2 or DGA1 | -
diacylglycerol acyltransferase (1-18:0, 2-18:1, 3-18:1), ER membrane | oleoyl-CoA + diglyceride (1-18:0, 2-18:1) → coenzyme A + triglyceride (1-18:0, 2-18:1, 3-18:1) | endoplasmic reticulum membrane | 2.3.1.20, 2.3.1.22, 2.3.1.26 | ARE1 or ARE2 or DGA1 | -
PE (1-16:0, 2-18:1) diacylglycerol (1-18:0, 2-18:1) acyltransferase, ER membrane (reversible) | triglyceride (1-18:0, 2-18:1, 3-18:1) + 1-acylglycerophosphoethanolamine (16:0) → diglyceride (1-18:0, 2-18:1) + phosphatidylethanolamine (1-16:0, 2-18:1) | endoplasmic reticulum membrane | 2.3.1.158 | LRO1 | -
PE (1-16:0, 2-16:1) diacylglycerol (1-18:0, 2-18:1) acyltransferase, ER membrane | diglyceride (1-18:0, 2-18:1) + phosphatidylethanolamine (1-16:0, 2-16:1) → triglyceride (1-18:0, 2-18:1, 3-16:1) + 1-acylglycerophosphoethanolamine (16:0) | endoplasmic reticulum membrane | 2.3.1.158 | LRO1 | -
PE (1-16:1, 2-16:1) diacylglycerol (1-18:0, 2-18:1) acyltransferase, ER membrane (reversible) | triglyceride (1-18:0, 2-18:1, 3-16:1) + 1-acylglycerophosphoethanolamine (16:1) → diglyceride (1-18:0, 2-18:1) + phosphatidylethanolamine (1-16:1, 2-16:1) | endoplasmic reticulum membrane | 2.3.1.158 | LRO1 | -
PE (1-16:1, 2-16:1) diacylglycerol (1-18:0, 2-18:1) acyltransferase, ER membrane | diglyceride (1-18:0, 2-18:1) + phosphatidylethanolamine (1-16:1, 2-16:1) → triglyceride (1-18:0, 2-18:1, 3-16:1) + 1-acylglycerophosphoethanolamine (16:1) | endoplasmic reticulum membrane | 2.3.1.158 | LRO1 | -
PE (1-18:0, 2-16:1) diacylglycerol (1-18:0, 2-18:1) acyltransferase, ER membrane (reversible) | triglyceride (1-18:0, 2-18:1, 3-16:1) + 1-acylglycerophosphoethanolamine (18:0) → diglyceride (1-18:0, 2-18:1) + phosphatidylethanolamine (1-18:0, 2-16:1) | endoplasmic reticulum membrane | 2.3.1.158 | LRO1 | -
PE (1-18:0, 2-16:1) diacylglycerol (1-18:0, 2-18:1) acyltransferase, ER membrane | diglyceride (1-18:0, 2-18:1) + phosphatidylethanolamine (1-18:0, 2-16:1) → triglyceride (1-18:0, 2-18:1, 3-16:1) + 1-acylglycerophosphoethanolamine (18:0) | endoplasmic reticulum membrane | 2.3.1.158 | LRO1 | -
PE (1-18:1, 2-16:1) diacylglycerol (1-18:0, 2-18:1) acyltransferase, ER membrane (reversible) | triglyceride (1-18:0, 2-18:1, 3-16:1) + 1-acylglycerophosphoethanolamine (18:1) → diglyceride (1-18:0, 2-18:1) + phosphatidylethanolamine (1-18:1, 2-16:1) | endoplasmic reticulum membrane | 2.3.1.158 | LRO1 | -
PE (1-18:1, 2-16:1) diacylglycerol (1-18:0, 2-18:1) acyltransferase, ER membrane | diglyceride (1-18:0, 2-18:1) + phosphatidylethanolamine (1-18:1, 2-16:1) → triglyceride (1-18:0, 2-18:1, 3-16:1) + 1-acylglycerophosphoethanolamine (18:1) | endoplasmic reticulum membrane | 2.3.1.158 | LRO1 | -
PC (1-16:0, 2-16:1) diacylglycerol (1-18:0, 2-18:1) acyltransferase, ER membrane (reversible) | triglyceride (1-18:0, 2-18:1, 3-16:1) + 1-acylglycerophosphocholine (16:0) → diglyceride (1-18:0, 2-18:1) + phosphatidylcholine (1-16:0, 2-16:1) | endoplasmic reticulum membrane | 2.3.1.158 | LRO1 | -
PE (1-16:0, 2-18:1) diacylglycerol (1-18:0, 2-18:1) acyltransferase, ER membrane | diglyceride (1-18:0, 2-18:1) + phosphatidylethanolamine (1-16:0, 2-18:1) → triglyceride (1-18:0, 2-18:1, 3-18:1) + 1-acylglycerophosphoethanolamine (16:0) | endoplasmic reticulum membrane | 2.3.1.158 | LRO1 | -
PE (1-16:1, 2-18:1) diacylglycerol (1-18:0, 2-18:1) acyltransferase, ER membrane (reversible) | triglyceride (1-18:0, 2-18:1, 3-18:1) + 1-acylglycerophosphoethanolamine (16:1) → diglyceride (1-18:0, 2-18:1) + phosphatidylethanolamine (1-16:1, 2-18:1) | endoplasmic reticulum membrane | 2.3.1.158 | LRO1 | -
PE (1-16:1, 2-18:1) diacylglycerol (1-18:0, 2-18:1) acyltransferase, ER membrane | diglyceride (1-18:0, 2-18:1) + phosphatidylethanolamine (1-16:1, 2-18:1) → triglyceride (1-18:0, 2-18:1, 3-18:1) + 1-acylglycerophosphoethanolamine (16:1) | endoplasmic reticulum membrane | 2.3.1.158 | LRO1 | -
PE (1-18:0, 2-18:1) diacylglycerol (1-18:0, 2-18:1) acyltransferase, ER membrane (reversible) | triglyceride (1-18:0, 2-18:1, 3-18:1) + 1-acylglycerophosphoethanolamine (18:0) → diglyceride (1-18:0, 2-18:1) + phosphatidylethanolamine (1-18:0, 2-18:1) | endoplasmic reticulum membrane | 2.3.1.158 | LRO1 | -
PE (1-18:0, 2-18:1) diacylglycerol (1-18:0, 2-18:1) acyltransferase, ER membrane | diglyceride (1-18:0, 2-18:1) + phosphatidylethanolamine (1-18:0, 2-18:1) → triglyceride (1-18:0, 2-18:1, 3-18:1) + 1-acylglycerophosphoethanolamine (18:0) | endoplasmic reticulum membrane | 2.3.1.158 | LRO1 | -
PE (1-18:1, 2-18:1) diacylglycerol (1-18:0, 2-18:1) acyltransferase, ER membrane (reversible) | triglyceride (1-18:0, 2-18:1, 3-18:1) + 1-acylglycerophosphoethanolamine (18:1) → diglyceride (1-18:0, 2-18:1) + phosphatidylethanolamine (1-18:1, 2-18:1) | endoplasmic reticulum membrane | 2.3.1.158 | LRO1 | -
PE (1-18:1, 2-18:1) diacylglycerol (1-18:0, 2-18:1) acyltransferase, ER membrane | diglyceride (1-18:0, 2-18:1) + phosphatidylethanolamine (1-18:1, 2-18:1) → triglyceride (1-18:0, 2-18:1, 3-18:1) + 1-acylglycerophosphoethanolamine (18:1) | endoplasmic reticulum membrane | 2.3.1.158 | LRO1 | -
PC (1-16:0, 2-18:1) diacylglycerol (1-18:0, 2-18:1) acyltransferase, ER membrane (reversible) | triglyceride (1-18:0, 2-18:1, 3-18:1) + 1-acylglycerophosphocholine (16:0) → diglyceride (1-18:0, 2-18:1) + phosphatidylcholine (1-16:0, 2-18:1) | endoplasmic reticulum membrane | 2.3.1.158 | LRO1 | -
PC (1-16:0, 2-16:1) diacylglycerol (1-18:0, 2-18:1) acyltransferase, ER membrane | diglyceride (1-18:0, 2-18:1) + phosphatidylcholine (1-16:0, 2-16:1) → triglyceride (1-18:0, 2-18:1, 3-16:1) + 1-acylglycerophosphocholine (16:0) | endoplasmic reticulum membrane | 2.3.1.158 | LRO1 | -
PC (1-18:0, 2-16:1) diacylglycerol (1-18:0, 2-18:1) acyltransferase, ER membrane (reversible) | triglyceride (1-18:0, 2-18:1, 3-16:1) + 1-acylglycerophosphocholine (18:0) → diglyceride (1-18:0, 2-18:1) + phosphatidylcholine (1-18:0, 2-16:1) | endoplasmic reticulum membrane | 2.3.1.158 | LRO1 | -
PC (1-16:1, 2-16:1) diacylglycerol (1-18:0, 2-18:1) acyltransferase, ER membrane | diglyceride (1-18:0, 2-18:1) + phosphatidylcholine (1-16:1, 2-16:1) → triglyceride (1-18:0, 2-18:1, 3-16:1) + 1-acylglycerophosphocholine (16:1) | endoplasmic reticulum membrane | 2.3.1.158 | LRO1 | -
PC (1-18:1, 2-16:1) diacylglycerol (1-18:0, 2-18:1) acyltransferase, ER membrane (reversible) | triglyceride (1-18:0, 2-18:1, 3-16:1) + 1-acylglycerophosphocholine (18:1) → diglyceride (1-18:0, 2-18:1) + phosphatidylcholine (1-18:1, 2-16:1) | endoplasmic reticulum membrane | 2.3.1.158 | LRO1 | -
PC (1-18:0, 2-16:1) diacylglycerol (1-18:0, 2-18:1) acyltransferase, ER membrane | diglyceride (1-18:0, 2-18:1) + phosphatidylcholine (1-18:0, 2-16:1) → triglyceride (1-18:0, 2-18:1, 3-16:1) + 1-acylglycerophosphocholine (18:0) | endoplasmic reticulum membrane | 2.3.1.158 | LRO1 | -
PC (1-18:0, 2-18:1) diacylglycerol (1-18:0, 2-18:1) acyltransferase, ER membrane (reversible) | triglyceride (1-18:0, 2-18:1, 3-18:1) + 1-acylglycerophosphocholine (18:0) → diglyceride (1-18:0, 2-18:1) + phosphatidylcholine (1-18:0, 2-18:1) | endoplasmic reticulum membrane | 2.3.1.158 | LRO1 | -
PC (1-18:1, 2-16:1) diacylglycerol (1-18:0, 2-18:1) acyltransferase, ER membrane | diglyceride (1-18:0, 2-18:1) + phosphatidylcholine (1-18:1, 2-16:1) → triglyceride (1-18:0, 2-18:1, 3-16:1) + 1-acylglycerophosphocholine (18:1) | endoplasmic reticulum membrane | 2.3.1.158 | LRO1 | -
PC (1-18:1, 2-18:1) diacylglycerol (1-18:0, 2-18:1) acyltransferase, ER membrane (reversible) | triglyceride (1-18:0, 2-18:1, 3-18:1) + 1-acylglycerophosphocholine (18:1) → diglyceride (1-18:0, 2-18:1) + phosphatidylcholine (1-18:1, 2-18:1) | endoplasmic reticulum membrane | 2.3.1.158 | LRO1 | -
PC (1-16:0, 2-18:1) diacylglycerol (1-18:0, 2-18:1) acyltransferase, ER membrane | diglyceride (1-18:0, 2-18:1) + phosphatidylcholine (1-16:0, 2-18:1) → triglyceride (1-18:0, 2-18:1, 3-18:1) + 1-acylglycerophosphocholine (16:0) | endoplasmic reticulum membrane | 2.3.1.158 | LRO1 | -
PC (1-16:1, 2-18:1) diacylglycerol (1-18:0, 2-18:1) acyltransferase, ER membrane (reversible) | triglyceride (1-18:0, 2-18:1, 3-18:1) + 1-acylglycerophosphocholine (16:1) → diglyceride (1-18:0, 2-18:1) + phosphatidylcholine (1-16:1, 2-18:1) | endoplasmic reticulum membrane | 2.3.1.158 | LRO1 | -
PC (1-16:1, 2-18:1) diacylglycerol (1-18:0, 2-18:1) acyltransferase, ER membrane | diglyceride (1-18:0, 2-18:1) + phosphatidylcholine (1-16:1, 2-18:1) → triglyceride (1-18:0, 2-18:1, 3-18:1) + 1-acylglycerophosphocholine (16:1) | endoplasmic reticulum membrane | 2.3.1.158 | LRO1 | -
PC (1-16:1, 2-16:1) diacylglycerol (1-18:1, 2-18:1) acyltransferase, ER membrane (reversible) | triglyceride (1-18:1, 2-18:1, 3-16:1) + 1-acylglycerophosphocholine (16:1) → diglyceride (1-18:1, 2-18:1) + phosphatidylcholine (1-16:1, 2-16:1) | endoplasmic reticulum membrane | 2.3.1.158 | LRO1 | -
diacylglycerol acyltransferase (1-18:1, 2-18:1, 3-16:0), ER membrane | palmitoyl-CoA + diglyceride (1-18:1, 2-18:1) → coenzyme A + triglyceride (1-18:1, 2-18:1, 3-16:0) | endoplasmic reticulum membrane | 2.3.1.20, 2.3.1.22, 2.3.1.26 | ARE1 or ARE2 or DGA1 | -
diacylglycerol acyltransferase (1-18:1, 2-18:1, 3-16:1), ER membrane | palmitoleoyl-CoA(4-) + diglyceride (1-18:1, 2-18:1) → coenzyme A + triglyceride (1-18:1, 2-18:1, 3-16:1) | endoplasmic reticulum membrane | 2.3.1.20, 2.3.1.22, 2.3.1.26 | ARE1 or ARE2 or DGA1 | -
PE (1-16:0, 2-16:1) diacylglycerol (1-18:1, 2-18:1) acyltransferase, ER membrane (reversible) | triglyceride (1-18:1, 2-18:1, 3-16:1) + 1-acylglycerophosphoethanolamine (16:0) → diglyceride (1-18:1, 2-18:1) + phosphatidylethanolamine (1-16:0, 2-16:1) | endoplasmic reticulum membrane | 2.3.1.158 | LRO1 | -
diacylglycerol acyltransferase (1-18:1, 2-18:1, 3-18:0), ER membrane | stearoyl-CoA + diglyceride (1-18:1, 2-18:1) → coenzyme A + triglyceride (1-18:1, 2-18:1, 3-18:0) | endoplasmic reticulum membrane | 2.3.1.20, 2.3.1.22, 2.3.1.26 | ARE1 or ARE2 or DGA1 | -
diacylglycerol acyltransferase (1-18:1, 2-18:1, 3-18:1), ER membrane | oleoyl-CoA + diglyceride (1-18:1, 2-18:1) → coenzyme A + triglyceride (1-18:1, 2-18:1, 3-18:1) | endoplasmic reticulum membrane | 2.3.1.20, 2.3.1.22, 2.3.1.26 | ARE1 or ARE2 or DGA1 | -

Subsystem: Glycerolipid metabolism